Organism: Momordica charantia. Proteins placed by automatic annotation (unreviewed entries).

Member: aldose 1-epimerase (EC 5.1.3.3). Genes: LOC111007320 (A0A6J1C4I9), LOC111025655 (A0A6J1E3A9)
  alpha-D-glucose = beta-D-glucose [RHEA:10264]
Member: hexokinase (EC 2.7.1.1). Genes: LOC111014538 (A0A6J1CV39), LOC111021872 (A0A6J1DKY0)
  a D-hexose + ATP = a D-hexose 6-phosphate + ADP + H(+) [RHEA:22740]
  D-fructose + ATP = D-fructose 6-phosphate + ADP + H(+) [RHEA:16125]
Other members. Genes: LOC111005308 (A0A6J1BTV7), LOC111019768 (A0A6J1DEF7), LOC111020661 (A0A6J1DHX9), LOC111021608 (A0A6J1DLC5)

Pathway: hexose metabolism (carbohydrate metabolism) in Momordica charantia.
